Lipid metabolism > fatty acid biosynthesis > acetyl-CoA carboxylation > polymeric acetyl-CoA carboxylase complex > carboxyltransferase subunit alpha
Trifolium pratense, MapMan bin assignment (PLAZA 5.0)

Identifier: 5.1.3.2.1
Parent bin: Lipid metabolism > fatty acid biosynthesis > acetyl-CoA carboxylation > polymeric acetyl-CoA carboxylase complex

Genes assigned to this bin (1):
- TPR.G1591
